L-lysine degradation via saccharopine pathway in Saimiri boliviensis boliviensis

Class: Amino-acid degradation. Proteins placed by automatic annotation (unreviewed entries).

Sub-pathway: glutaryl-CoA from L-lysine
Step 1 of 6: saccharopine dehydrogenase (NADP(+), L-lysine-forming) (EC 1.5.1.8); saccharopine dehydrogenase (NAD(+), L-glutamate-forming) (EC 1.5.1.9). Genes: ENSSBOG00000023976.1 (A0A2K6T4D7)
  L-saccharopine + NADP(+) + H2O = L-lysine + 2-oxoglutarate + NADPH + H(+) [RHEA:19373]
  L-saccharopine + NAD(+) + H2O = (S)-2-amino-6-oxohexanoate + L-glutamate + NADH + H(+) [RHEA:24520]
Step 1 of 6: saccharopine dehydrogenase (NAD(+), L-glutamate-forming) (EC 1.5.1.9); saccharopine dehydrogenase (NADP(+), L-lysine-forming) (EC 1.5.1.8). Genes: ENSSBOG00000023976.1 (A0A2K6T491)
  L-saccharopine + NAD(+) + H2O = (S)-2-amino-6-oxohexanoate + L-glutamate + NADH + H(+) [RHEA:24520]
  L-saccharopine + NADP(+) + H2O = L-lysine + 2-oxoglutarate + NADPH + H(+) [RHEA:19373]
Step 6 of 6: dihydrolipoyllysine-residue succinyltransferase (EC 2.3.1.61). Genes: ENSSBOG00000020050.1 (A0A2K6SFR6)
  N(6)-[(R)-dihydrolipoyl]-L-lysyl-[protein] + succinyl-CoA = N(6)-[(R)-S(8)-succinyldihydrolipoyl]-L-lysyl-[protein] + CoA [RHEA:15213]
